MapMan bin: Amino acid metabolism > degradation > branched-chain amino acid > leucine > methylcrotonoyl-CoA carboxylase heterodimer
Species: Brassica rapa
Database: MapMan bin assignment (PLAZA 5.0)
Identifier: 4.2.7.5.1
Parent bin: Amino acid metabolism > degradation > branched-chain amino acid > leucine
Child terms with annotated genes: Amino acid metabolism > degradation > branched-chain amino acid > leucine > methylcrotonoyl-CoA carboxylase heterodimer > subunit alpha (1); Amino acid metabolism > degradation > branched-chain amino acid > leucine > methylcrotonoyl-CoA carboxylase heterodimer > subunit beta (1)

Amino acid metabolism > degradation > branched-chain amino acid > leucine > methylcrotonoyl-CoA carboxylase heterodimer > subunit alpha (1):
BraA09t42171Z

Amino acid metabolism > degradation > branched-chain amino acid > leucine > methylcrotonoyl-CoA carboxylase heterodimer > subunit beta (1):
- BraA08t33679Z
